One subsystem of AGORA2 Parabacteroides distasonis ERR2230146, a genome-scale metabolic model of Parabacteroides distasonis ERR2230146, version 2.01: 10 reactions and 5 genes.
Reactions are grouped by the subsystem they have in other AGORA2 strains.

reaction | equation | compartment | EC | gene rule | PMID
ATP synthase (four protons for one ATP), periplasmatic | ADP [cytoplasm] + 4 H+ [periplasm] + phosphate [cytoplasm] => ATP [cytoplasm] + H2O [cytoplasm] + 3 H+ [cytoplasm] | several | - | - | -
cytochrome oxidase bd (ubiquinol-8: 2 protons), periplasmatic | 2 H+ [cytoplasm] + 0.5 O2 [cytoplasm] + Ubiquinol-8 [cytoplasm] => H2O [cytoplasm] + 2 H+ [periplasm] + Ubiquinone-8 [cytoplasm] | several | - | - | -
hydrogenase (ubiquinone-8: 2 protons), periplasmatic | Hydrogen [cytoplasm] + 2 H+ [cytoplasm] + Ubiquinone-8 [cytoplasm] => 2 H+ [periplasm] + Ubiquinol-8 [cytoplasm] | several | - | - | -
Hydrogenase (Demethylmenaquinone-8: 2 protons) | 2-Demethylmenaquinone 8 + Hydrogen => 2-Demethylmenaquinol 8 | cytoplasm | 1.12.99.6 | ERR2230146.contigs.RAST.CDS.2459 and ERR2230146.contigs.RAST.CDS.2460 | -
NADH dehydrogenase (ubiquinone-8 ) | H+ + NADH + Ubiquinone-8 => NAD+ + Ubiquinol-8 | cytoplasm | 1.6.5.3 | ERR2230146.contigs.RAST.CDS.3518 | -
NADH dehydrogenase (demethylmenaquinone-8 & 0 protons) | 2-Demethylmenaquinone 8 + H+ + NADH => 2-Demethylmenaquinol 8 + NAD+ | cytoplasm | 1.6.5.3 | ERR2230146.contigs.RAST.CDS.3518 | -
Cytochrome c nitrite reductase | 6 Ferricytochrome c + 2 H2O + Ammonium <=> 6 Ferrocytochrome C + 8 H+ + Nitrite | cytoplasm | 1.7.2.2 | ERR2230146.contigs.RAST.CDS.4155 or ERR2230146.contigs.RAST.CDS.1054 | -
cytochrome oxidase bd (menaquinol-8: 2 protons), periplasmatic | 2 H+ [cytoplasm] + Menaquinol 8 [cytoplasm] + 0.5 O2 [cytoplasm] => H2O [cytoplasm] + 2 H+ [periplasm] + Menaquinone 8 [cytoplasm] | several | - | - | -
Hydrogenase (menaquinone8: 2 protons), periplasmatic | Hydrogen [cytoplasm] + 2 H+ [cytoplasm] + Menaquinone 8 [cytoplasm] => 2 H+ [periplasm] + Menaquinol 8 [cytoplasm] | several | - | - | -
NADH dehydrogenase (menaquinone-8 & 0 protons) | H+ + Menaquinone 8 + NADH => Menaquinol 8 + NAD+ | cytoplasm | 1.6.5.3 | ERR2230146.contigs.RAST.CDS.3518 | -

Genes: ERR2230146.contigs.RAST.CDS.2459, ERR2230146.contigs.RAST.CDS.2460, ERR2230146.contigs.RAST.CDS.3518, ERR2230146.contigs.RAST.CDS.4155, ERR2230146.contigs.RAST.CDS.1054

Subsystem: Respiration